NAD(+) biosynthesis in Desulfoluna butyratoxydans

Class: Cofactor biosynthesis. Proteins placed by automatic annotation (unreviewed entries).

Sub-pathway: iminoaspartate from L-aspartate (oxidase route)
Step 1 of 1: L-aspartate oxidase (EC 1.4.3.16). Genes: MSL71_8790 (A0A4U8YI38)
  L-aspartate + O2 = iminosuccinate + H2O2 [RHEA:25876]

Sub-pathway: nicotinate D-ribonucleotide from nicotinate
Step 1 of 1: nicotinate phosphoribosyltransferase (EC 6.3.4.21). Genes: pncB (MSL71_46360, A0A4U8YT11)
  5-phospho-alpha-D-ribose 1-diphosphate + nicotinate + ATP + H2O = nicotinate beta-D-ribonucleotide + ADP + phosphate + diphosphate [RHEA:36163]

Sub-pathway: nicotinate D-ribonucleotide from quinolinate
Step 1 of 1: nicotinate-nucleotide diphosphorylase (carboxylating) (EC 2.4.2.19). Genes: MSL71_28570 (A0A4U8YN38)
  nicotinate beta-D-ribonucleotide + CO2 + diphosphate = quinolinate + 5-phospho-alpha-D-ribose 1-diphosphate + 2 H(+) [RHEA:12733]

Sub-pathway: deamido-NAD(+) from nicotinate D-ribonucleotide
Step 1 of 1: nicotinate-nucleotide adenylyltransferase (EC 2.7.7.18). Genes: nadD (MSL71_12140, A0A4U8YKF7)
  nicotinate beta-D-ribonucleotide + ATP + H(+) = deamido-NAD(+) + diphosphate [RHEA:22860]

Sub-pathway: NAD(+) from deamido-NAD(+) (L-Gln route)
Step 1 of 1: NAD(+) synthase (glutamine-hydrolyzing) (EC 6.3.5.1). Genes: nadE (MSL71_11760, A0A4U8YIW9)
  deamido-NAD(+) + L-glutamine + ATP + H2O = L-glutamate + AMP + diphosphate + NAD(+) + H(+) [RHEA:24384]

Not placed at a step:
Other members. Genes: MSL71_13650 (A0A4U8YK47)
